Histidine metabolism - Coccinella septempunctata (seven-spotted ladybird)
KEGG pathway cset00340
Organism: Coccinella septempunctata (seven-spotted ladybird) (Eukaryotes > Animals > Insects > Coleoptera)
Projected from a reference pathway through KEGG orthologs, so not all of it need apply to this organism.
Class: Metabolism > Amino acid metabolism

Reactions
* beta-Alanyl-N(pi)-methyl-L-histidine => N(pi)-Methyl-L-histidine. beta-Alanyl-N(pi)-methyl-L-histidine + H2O <=> beta-Alanine + N(pi)-Methyl-L-histidine (R03288, EC 3.4.13.20). Catalysed by beta-Ala-His dipeptidase: 123313278.
* Imidazole-4-acetaldehyde => Imidazole-4-acetate. Imidazole-4-acetaldehyde + NAD+ + H2O <=> Imidazole-4-acetate + NADH + H+ (R04065, EC 1.2.1.3). Catalysed by aldehyde dehydrogenase (NAD+): 123315807, 123318620; aldehyde dehydrogenase family 7 member A1: Aldh7A1 (123315207).
* Carnosine => L-Histidine. Carnosine + H2O <=> beta-Alanine + L-Histidine (R01166, EC 3.4.13.18, 3.4.13.20). Catalysed by beta-Ala-His dipeptidase: 123313278; cytosolic nonspecific dipeptidase: 123320860, Cndp2 (123322814).
* L-Histidine => Histamine. L-Histidine <=> Histamine + CO2 (R01167, EC 4.1.1.22). Catalysed by histidine decarboxylase: 123307245.
* N-Methylhistamine => Methylimidazole acetaldehyde. N-Methylhistamine + H2O + Oxygen <=> Methylimidazole acetaldehyde + Ammonia + Hydrogen peroxide (R04674, EC 1.4.3.4). Catalysed by monoamine oxidase: 123317507.
* Methylimidazole acetaldehyde => Methylimidazoleacetic acid. Methylimidazole acetaldehyde + NAD+ + H2O <=> Methylimidazoleacetic acid + NADH + H+ (R04996, EC 1.2.1.5). Catalysed by aldehyde dehydrogenase (NAD(P)+): 123316269, 123316270, 123316683, 123317104, 123317120.
* Carnosine => beta-Alanyl-N(pi)-methyl-L-histidine. S-Adenosyl-L-methionine + Carnosine <=> S-Adenosyl-L-homocysteine + beta-Alanyl-N(pi)-methyl-L-histidine (R02144, EC 2.1.1.22). Catalysed by carnosine N-methyltransferase: 123308145.
